Phosphatidylethanolamine biosynthesis in Nocardioides pocheonensis

Class: Phospholipid metabolism. Proteins placed by automatic annotation (unreviewed entries).

Sub-pathway: phosphatidylethanolamine from CDP-diacylglycerol
Step 2 of 2: phosphatidylserine decarboxylase (EC 4.1.1.65). Genes: psd (EFL26_14970, A0A3N0GQ35)
  a 1,2-diacyl-sn-glycero-3-phospho-L-serine + H(+) = a 1,2-diacyl-sn-glycero-3-phosphoethanolamine + CO2 [RHEA:20828]
